Organism: Roseinatronobacter ekhonensis. Proteins placed by automatic annotation (unreviewed entries).

Member: dTDP-4-dehydrorhamnose 3,5-epimerase (EC 5.1.3.13). Genes: rfbC (ROE7235_03166, A0A3B0N029)
  dTDP-4-dehydro-6-deoxy-alpha-D-glucose = dTDP-4-dehydro-beta-L-rhamnose [RHEA:16969]
Member: dTDP-4-dehydrorhamnose reductase (EC 1.1.1.133). Genes: rfbD_2 (ROE7235_03164, A0A3B0MXE0)
  dTDP-beta-L-rhamnose + NADP(+) = dTDP-4-dehydro-beta-L-rhamnose + NADPH + H(+) [RHEA:21796]

Pathway: dTDP-L-rhamnose biosynthesis (carbohydrate biosynthesis) in Roseinatronobacter ekhonensis.
